# Protein modification > phosphorylation > protein serine/threonine phosphatase superfamily > PPP Fe-Zn-dependent phosphatase families > PP2A-class  phosphatase complexes > regulatory component B2

Organism: Spirodela polyrhiza
Source: MapMan bin assignment (MapMan store resource 545)

Genes assigned to this bin (2):
- spipo16g0050400
- spipo3g0040200

Identifier: 18.4.25.1.2.4
Parent bin: Protein modification > phosphorylation > protein serine/threonine phosphatase superfamily > PPP Fe-Zn-dependent phosphatase families > PP2A-class  phosphatase complexes
